A KEGG organism pathway
Organism: Candidatus Promineifilum breve (Prokaryotes > Bacteria > Chloroflexota > Promineifilum)
Derived from the reference map by orthology, which does not show that the pathway is active here.

[Reaction sequence 1 (genes listed for only part of it)]
Step 1: Acetyl-CoA <=> Acetoacetyl-CoA. 2 Acetyl-CoA <=> CoA + Acetoacetyl-CoA (R00238, EC 2.3.1.9). Catalysed by acetyl-CoA C-acetyltransferase: CFX0092_B0457, CFX0092_A1658, CFX0092_A1205, fadA (CFX0092_A2260).
Step 2: Acetoacetyl-CoA + Acetyl-CoA => (S)-3-Hydroxy-3-methylglutaryl-CoA. (S)-3-Hydroxy-3-methylglutaryl-CoA + CoA <=> Acetyl-CoA + H2O + Acetoacetyl-CoA (R01978, EC 2.3.3.10). Catalysed by hydroxymethylglutaryl-CoA synthase: CFX0092_A1659.
Step 3: (S)-3-Hydroxy-3-methylglutaryl-CoA => Acetoacetate + Acetyl-CoA. (S)-3-Hydroxy-3-methylglutaryl-CoA <=> Acetyl-CoA + Acetoacetate (R01360, EC 4.1.3.4). Catalysed by hydroxymethylglutaryl-CoA lyase: mvaB (CFX0092_A0405).
Step 4: Acetoacetate <=> (R)-3-Hydroxybutanoate. Reaction R01361. No gene is listed for this step.
Step 5: From the product of step 3: Acetoacetate => Acetone. Reaction R01366. No gene is listed for this step.

[Further reactions]
4-Aminobutanoate <=> Succinate semialdehyde. 4-Aminobutanoate + 2-Oxoglutarate <=> Succinate semialdehyde + L-Glutamate (R01648, EC 2.6.1.19). Catalysed by 4-aminobutyrate aminotransferase: gabT (CFX0092_A3196).
Succinate <=> Fumarate. Quinone + Succinate <=> Hydroquinone + Fumarate (R02164, EC 1.3.5.1). Catalysed by succinate dehydrogenase flavoprotein subunit: sdhA (CFX0092_A0565); succinate dehydrogenase iron-sulfur subunit: sdhB (CFX0092_A0566), CFX0092_A1888; succinate dehydrogenase cytochrome b subunit: CFX0092_A0563, CFX0092_A1889; succinate dehydrogenase membrane anchor subunit: CFX0092_A0564, CFX0092_A1890.
Pyruvate => (S)-2-Acetolactate. (S)-2-Acetolactate + CO2 <=> 2 Pyruvate (R00226, EC 2.2.1.6). Catalysed by acetolactate synthase I/II/III large subunit: ilvI (CFX0092_A0233); acetolactate synthase I/III small subunit: ilvH (CFX0092_A0232).
(S)-2-Acetolactate => (R)-Acetoin. (S)-2-Acetolactate <=> (R)-Acetoin + CO2 (R02948, EC 4.1.1.5). Catalysed by acetolactate decarboxylase: alsD (CFX0092_A3012).
Pyruvate => Acetyl-CoA. 2 Reduced ferredoxin + Acetyl-CoA + CO2 + 2 H+ <=> 2 Oxidized ferredoxin + Pyruvate + CoA (R01196, EC 1.2.7.1, 1.2.7.11). Catalysed by 2-oxoglutarate/2-oxoacid ferredoxin oxidoreductase subunit alpha: vorB (CFX0092_A0464), korA (CFX0092_A1555), CFX0092_A1558; 2-oxoglutarate/2-oxoacid ferredoxin oxidoreductase subunit beta: CFX0092_A0465, korB (CFX0092_A1556), CFX0092_A1559; pyruvate-ferredoxin/flavodoxin oxidoreductase: CFX0092_A0454.
Crotonoyl-CoA <=> (S)-3-Hydroxybutanoyl-CoA. (S)-3-Hydroxybutanoyl-CoA <=> Crotonoyl-CoA + H2O (R03026, EC 4.2.1.150, 4.2.1.17). Catalysed by enoyl-CoA hydratase: fadB (CFX0092_A2713); short-chain-enoyl-CoA hydratase: CFX0092_A2840.
(S)-3-Hydroxybutanoyl-CoA <=> Acetoacetyl-CoA. (S)-3-Hydroxybutanoyl-CoA + NAD+ <=> Acetoacetyl-CoA + NADH + H+ (R01975, EC 1.1.1.35). Catalysed by 3-hydroxyacyl-CoA dehydrogenase: fadN (CFX0092_A0393).
(S)-3-Hydroxybutanoyl-CoA <=> Acetoacetyl-CoA. (S)-3-Hydroxybutanoyl-CoA + NADP+ <=> Acetoacetyl-CoA + NADPH + H+ (R01976, EC 1.1.1.157). Catalysed by 3-hydroxybutyryl-CoA dehydrogenase: CFX0092_B0505, CFX0092_A3411, CFX0092_A3473.
(R)-3-Hydroxybutanoyl-CoA <=> Crotonoyl-CoA. (R)-3-Hydroxybutanoyl-CoA <=> Crotonoyl-CoA + H2O (R03027, EC 4.2.1.55). Catalysed by 3-hydroxybutyryl-CoA dehydratase: CFX0092_A1936.
2-Hydroxyglutarate <=> 2-Hydroxyglutaryl-CoA. Acetyl-CoA + 2-Hydroxyglutarate <=> Acetate + 2-Hydroxyglutaryl-CoA (R04000, EC 2.8.3.12). Catalysed by glutaconate CoA-transferase, subunit A: catI (CFX0092_A0614); glutaconate CoA-transferase, subunit B: catJ (CFX0092_A0616).
4-Hydroxybutanoic acid <=> 4-Hydroxybutyryl-CoA. 4-Hydroxybutanoic acid + Acetyl-CoA <=> 4-Hydroxybutyryl-CoA + Acetate (R05336, EC 2.8.3.-). Catalysed by 4-hydroxybutyrate CoA-transferase: cat (CFX0092_A0460).

[Compounds on the reference map, across all species]
Pyruvate; Acetyl-CoA; L-Glutamate; 2-Oxoglutarate; Succinate; Succinyl-CoA; Fumarate; Methanol; Butanoyl-CoA; Acetoacetate; Acetone; Succinate semialdehyde; Butanoic acid; Acetoacetyl-CoA; 4-Aminobutanoate; (S)-3-Hydroxy-3-methylglutaryl-CoA; (R)-Malate; Diacetyl; (R)-Acetoin; Crotonoyl-CoA; 4-Hydroxybutanoic acid; (R)-3-Hydroxybutanoate; (S)-3-Hydroxybutanoyl-CoA; Maleic acid; Butanal; (S)-Acetoin; Propan-2-ol; Vinylacetyl-CoA; Glutaconyl-1-CoA; Butanoylphosphate; 2-Hydroxyglutarate; (R,R)-Butane-2,3-diol; (S,S)-Butane-2,3-diol; 2-Hydroxyglutaryl-CoA; (R)-3-Hydroxybutanoyl-CoA; (R)-3-((R)-3-Hydroxybutanoyloxy)butanoate; (S)-2-Acetolactate; 1-Butanol; Poly-beta-hydroxybutyrate; 3-Butynoate; 3-Butyn-1-al; 3-Butyn-1-ol; 4-Hydroxybutyryl-CoA; Methyl acetate; meso-2,3-Butanediol; Propane; Butane

This pathway is Butanoate metabolism - Candidatus Promineifilum breve.
KEGG pathway pbf00650
Class: Metabolism > Carbohydrate metabolism

[Related pathways]
Glycolysis / Gluconeogenesis; Citrate cycle (TCA cycle); Alanine, aspartate and glutamate metabolism; Arginine and proline metabolism; Pyruvate metabolism; Vitamin B6 metabolism
